Organism: Canis lupus familiaris

Receptors in cell-cell communication lists:
- CD63: listed by ConnectomeDB2025; inferred from the human pair; PMID 17708745, 21149578

Ligand: AMBN